A KEGG organism pathway
Organism: Seohaeicola saemankumensis ac14
Genes are placed on KEGG's reference pathway by orthology. The organism may not use every step.
Only part of this genome's gene assignments is listed here.

Reactions
GTP => 2,5-Diamino-6-(5-phospho-D-ribosylamino)pyrimidin-4(3H)-one. GTP + 4 H2O <=> Formate + 2,5-Diamino-6-(5-phospho-D-ribosylamino)pyrimidin-4(3H)-one + 2 Orthophosphate (R00425, EC 3.5.4.25). Catalysed by 3,4-dihydroxy 2-butanone 4-phosphate synthase / GTP cyclohydrolase II: ribB (ABWH93_03695).
GTP => (8S)-3',8-Cyclo-7,8-dihydroguanosine 5'-triphosphate. GTP + S-Adenosyl-L-methionine + Reduced acceptor <=> (8S)-3',8-Cyclo-7,8-dihydroguanosine 5'-triphosphate + 5'-Deoxyadenosine + L-Methionine + Acceptor (R09394, EC 4.1.99.22). Catalysed by GTP 3',8-cyclase: moaA (ABWH93_02975).
(8S)-3',8-Cyclo-7,8-dihydroguanosine 5'-triphosphate => Precursor Z. (8S)-3',8-Cyclo-7,8-dihydroguanosine 5'-triphosphate + H2O <=> Precursor Z + Diphosphate (R11372, EC 4.6.1.17). Catalysed by cyclic pyranopterin monophosphate synthase: moaC (ABWH93_20520).
Molybdopterin => Adenylated molybdopterin. ATP + Molybdopterin <=> Diphosphate + Adenylated molybdopterin (R09726, EC 2.7.7.75). Catalysed by molybdopterin adenylyltransferase: moaB (ABWH93_08225).

Name of this pathway: Folate biosynthesis - Seohaeicola saemankumensis ac14
KEGG pathway ssak00790
Class: Metabolism > Metabolism of cofactors and vitamins
